Pathway: Integrated stress response (ISR) signaling pathway - Sphingomonas sanguinis
KEGG pathway ssag04156
Organism: Sphingomonas sanguinis (Prokaryotes > Bacteria > Alphaproteobacteria > Sphingomonas)
Derived from the reference map by orthology, which does not show that the pathway is active here.
Class: Cellular Processes > Cell growth and death

Genes:
  KV697_01470: tRNA-Met [K14230]
  KV697_02865: tRNA-Ile [K14230]
  KV697_06165: tRNA-Met [K14230]
  KV697_11755: tRNA-Met [K14230]
  KV697_15430: tRNA-Met [K14230]
  KV697_18910: tRNA-Met [K14230]
  dnaK (KV697_06750): molecular chaperone DnaK [K04043]
  groL (KV697_07530): chaperonin GroEL [K04077; EC 5.6.1.7]
